Chromatin organisation > post-translational histone modification > histone lysine methylation > class-III histone methyltransferase (Trithorax)
Marchantia polymorpha, MapMan bin assignment (PLAZA 5.0)

Identifier: 12.3.3.4
Parent bin: Chromatin organisation > post-translational histone modification > histone lysine methylation

Genes assigned to this bin (4):
Mapoly0001s0118 Mapoly0021s0105 Mapoly0057s0093 Mapoly0090s0049
